EMBL GEMs Fortiea contorta PCC 7126: Transport, Outer Membrane
Organism: Fortiea contorta PCC 7126
12 reactions and 4 genes.
The model file names no subsystems; reactions are grouped by the subsystem or pathway that their identifiers have in BiGG, VMH, KEGG or MetaCyc, so a group may be only a fragment of its pathway.

- 1,4-alpha-D-glucan [extracellular space] → 1,4-alpha-D-glucan [periplasm]. 1,4-alpha-D-glucan transport via diffusion (extracellular to periplasm) irreversible (EC 2.4.1.161), no gene assigned.
- 2-Oxobutanoate [extracellular space] ⇌ 2-Oxobutanoate [periplasm]. 2-oxobutanoate transport via diffusion (extracellular to periplasm), encoded by WP_017655311.1.
- 3-Oxoadipate [extracellular space] ⇌ 3-Oxoadipate [periplasm]. 3OXOADPt LPAREN ex RPAREN, no gene assigned.
- 4-Hydroxybenzoate [extracellular space] ⇌ 4-Hydroxybenzoate [periplasm]. 4-Hydroxybenzoate transport (extracellular), encoded by WP_017655311.1.
- Fe-enterobactin [extracellular space] + H+ [periplasm] → H+ [cytosol] + Fe-enterobactin [periplasm]. Fe-enterobactin transport via ton system (extracellular), encoded by WP_017651896.1 and WP_017653919.1 and WP_017653920.1.
- Guanine [extracellular space] ⇌ Guanine [periplasm]. Guanine transport via diffusion (extracellular to periplasm), encoded by WP_017655311.1.
- Bicarbonate [extracellular space] ⇌ Bicarbonate [periplasm]. Bicarbonate transport via diffusion (extracellular to periplasm), no gene assigned.
- KDO(2)-lipid IV(A) [periplasm] → KDO(2)-lipid IV(A) [extracellular space]. KDO(2)-lipid IV A transport via vector (periplasm to extracellular), no gene assigned.
- Nitrogen [extracellular space] ⇌ Nitrogen [periplasm]. Nitrogen exchange, diffusion (extra-organism to periplasm), encoded by WP_017655311.1.
- Oxalate [extracellular space] ⇌ Oxalate [periplasm]. Oxalate:Formate antiporter (extracellular to periplasm), encoded by WP_017655311.1.
- H+ [periplasm] + Salmochelin-S4-Fe-III [extracellular space] → H+ [cytosol] + Salmochelin-S4-Fe-III [periplasm]. Salmochelin S4 Fe III transport via ton system extracellular, no gene assigned.
- Toluene [extracellular space] ⇌ Toluene [periplasm]. Toluene  outer membrane porin transport, encoded by WP_017655311.1.